Flavobacterium columnare B185R
==============================

Carbohydrate-active enzymes of this genome, by CAZy family (locus or protein name [GenBank protein]).
Taxonomy ID: 996
Lineage: cellular organisms; Bacteria; Pseudomonadati; FCB group; Bacteroidota/Chlorobiota group; Bacteroidota; Flavobacteriia; Flavobacteriales; Flavobacteriaceae; Flavobacterium
Glycoside Hydrolases (GH) in 18 proteins; GlycosylTransferases (GT) in 49 proteins; Polysaccharide Lyases (PL) in 3 proteins; Carbohydrate Esterases (CE) in 4 proteins; Carbohydrate-Binding Modules (CBM) in 8 proteins

GH3
  AQ623_06020 [AUX17889.1]
GH5
  AQ623_08910 [AUX18378.1]
GH13
  AQ623_11560 [AUX18835.1]
GH19
  AQ623_14515 [AUX19342.1]
GH23
  AQ623_00235 (fragment) [AUX16912.1]
  AQ623_00240 (fragment) [AUX16913.1]
GH23+CBM50+CBM50+CBM50+CBM50
  AQ623_09365 [AUX18457.1]
GH25
  AQ623_13690 [AUX19212.1]
GH73
  AQ623_01760 [AUX17176.1]
  AQ623_03750 [AUX17493.1]
GH73+CBM50
  AQ623_14380 [AUX19317.1]
GH104
  AQ623_11515 [AUX18826.1]
  AQ623_11505 [AUX18824.1]
GH163
  AQ623_11875 (fragment) [AUX18894.1]
GH166
  AQ623_12580 [AUX19023.1]
GH171
  AQ623_06815 [AUX18003.1]
GH191
  AQ623_04730 [AUX17653.1]
GHnc
  AQ623_09055 [AUX18405.1]
GT2
  AQ623_04755 [AUX17658.1]
  AQ623_01110 [AUX17066.1]
  AQ623_03280 [AUX17419.1]
  AQ623_13595 [AUX19199.1]
  AQ623_13560 [AUX19193.1]
  AQ623_05955 [AUX19466.1]
  AQ623_10715 [AUX18699.1]
  AQ623_13460 [AUX19179.1]
  AQ623_07725 [AUX18168.1]
  AQ623_04855 [AUX17677.1]
  AQ623_01455 [AUX17122.1]
  AQ623_08710 [AUX18345.1]
  AQ623_13470 [AUX19181.1]
  AQ623_12405 [AUX18989.1]
  AQ623_04870 [AUX17680.1]
  AQ623_14185 [AUX19284.1]
  AQ623_04850 [AUX17676.1]
  AQ623_00190 [AUX16904.1]
  AQ623_01445 [AUX17120.1]
  AQ623_13640 [AUX19205.1]
  AQ623_08925 [AUX18381.1]
  AQ623_13635 [AUX19204.1]
  AQ623_11850 [AUX18889.1]
  AQ623_03285 [AUX17420.1]
GT4
  AQ623_13645 [AUX19206.1]
  AQ623_13475 [AUX19182.1]
  AQ623_13585 [AUX19198.1]
  AQ623_13630 [AUX19203.1]
  AQ623_06015 [AUX17888.1]
  AQ623_12570 [AUX19021.1]
  AQ623_13655 [AUX19208.1]
GT5
  AQ623_07770 (fragment) [AUX18177.1]
GT9
  AQ623_08670 [AUX18337.1]
GT19
  AQ623_11630 [AUX18847.1]
GT28
  AQ623_12045 [AUX18923.1]
GT30
  AQ623_07050 [AUX18048.1]
GT51
  AQ623_07805 [AUX18184.1]
  AQ623_12760 [AUX19048.1]
  AQ623_09515 [AUX18482.1]
  AQ623_08955 [AUX18387.1]
GT119
  AQ623_11690 [AUX18859.1]
  AQ623_12040 [AUX18922.1]
GTnc
  AQ623_02025 [AUX17225.1]
  AQ623_08525 [AUX18312.1]
  AQ623_00885 [AUX17024.1]
  AQ623_13575 [AUX19196.1]
  AQ623_04865 [AUX17679.1]
  AQ623_05645 [AUX19463.1]
  AQ623_08905 [AUX18377.1]
PL8
  AQ623_08735 [AUX18350.1]
PL9
  AQ623_12610 [AUX19028.1]
PLnc
  AQ623_00505 [AUX16952.1]
CE4
  AQ623_07100 [AUX18055.1]
  AQ623_12375 [AUX18983.1]
CE11
  AQ623_01840 [AUX17190.1]
CE14
  AQ623_03170 [AUX17403.1]
CBM32
  AQ623_12890 (fragment) [AUX19074.1]
  AQ623_08660 [AUX18335.1]
  AQ623_12895 (fragment) [AUX19075.1]
CBM50+CBM50+CBM50
  AQ623_14845 (fragment) [AUX19400.1]
CBM50+CBM50+CBM50+CBM50
  AQ623_04915 [AUX17688.1]
  AQ623_04910 [AUX17687.1]